# Carbapenem biosynthesis - Corynebacterium rouxii
KEGG pathway crf00332
Organism: Corynebacterium rouxii (Prokaryotes > Bacteria > Actinomycetota > Corynebacterium)
Genes are placed on KEGG's reference pathway by orthology. The organism may not use every step.
Only part of this genome's gene assignments is listed here.
Class: Metabolism > Biosynthesis of other secondary metabolites

Reactions:
L-Glutamate => L-Glutamyl 5-phosphate. ATP + L-Glutamate <=> ADP + L-Glutamyl 5-phosphate (R00239, EC 2.7.2.11). Catalysed by glutamate 5-kinase: FRC0190_01801.
L-Glutamyl 5-phosphate => L-Glutamate 5-semialdehyde. L-Glutamate 5-semialdehyde + Orthophosphate + NADP+ <=> L-Glutamyl 5-phosphate + NADPH + H+ (R03313, EC 1.2.1.41). Catalysed by glutamate-5-semialdehyde dehydrogenase: FRC0190_01800.
